Vesicle trafficking > Golgi-ER retrograde trafficking > vesicle tethering > COG tethering complex > component COG5
Asparagus officinalis, MapMan bin assignment (PLAZA 5.0)

Identifier: 22.2.3.1.5
Parent bin: Vesicle trafficking > Golgi-ER retrograde trafficking > vesicle tethering > COG tethering complex

Genes assigned to this bin (1):
- evm.TU.AsparagusV1_09.771.V1.1
